# Galactose metabolism - Octadecabacter antarcticus
KEGG pathway oat00052
Organism: Octadecabacter antarcticus (Prokaryotes > Bacteria > Alphaproteobacteria > Octadecabacter)
Derived from the reference map by orthology, which does not show that the pathway is active here.
Class: Metabolism > Carbohydrate metabolism

Galactonate degradation, De Ley-Doudoroff pathway, galactonate => glycerate-3P (module M00552, complete in this genome)
1) D-Galactonate => 2-Dehydro-3-deoxy-D-galactonate. D-Galactonate <=> 2-Dehydro-3-deoxy-D-galactonate + H2O (R03033, EC 4.2.1.6). Catalysed by galactonate dehydratase: OAN307_c39870.
2) 2-Dehydro-3-deoxy-D-galactonate => 2-Dehydro-3-deoxy-6-phospho-D-galactonate. ATP + 2-Dehydro-3-deoxy-D-galactonate <=> ADP + 2-Dehydro-3-deoxy-6-phospho-D-galactonate (R03387, EC 2.7.1.58). Catalysed by 2-dehydro-3-deoxygalactonokinase: OAN307_c06100, OAN307_c30840, OAN307_c19330.
3) 2-Dehydro-3-deoxy-6-phospho-D-galactonate => D-Glyceraldehyde 3-phosphate. 2-Dehydro-3-deoxy-6-phospho-D-galactonate <=> Pyruvate + D-Glyceraldehyde 3-phosphate (R01064, EC 4.1.2.21). Catalysed by 2-dehydro-3-deoxyphosphogalactonate aldolase: dgoA (OAN307_c06090), OAN307_c30830.
4) D-Glyceraldehyde 3-phosphate => 3-Phospho-D-glyceroyl phosphate. D-Glyceraldehyde 3-phosphate + Orthophosphate + NAD+ <=> 3-Phospho-D-glyceroyl phosphate + NADH + H+ (R01061, EC 1.2.1.12). Catalysed by glyceraldehyde 3-phosphate dehydrogenase (phosphorylating): gapB (OAN307_c28430), gapA2 (OAN307_c28450).
5) 3-Phospho-D-glyceroyl phosphate => 3-Phospho-D-glycerate. ATP + 3-Phospho-D-glycerate <=> ADP + 3-Phospho-D-glyceroyl phosphate (R01512, EC 2.7.2.3). Catalysed by phosphoglycerate kinase: pgk (OAN307_c27890).

UDP-Galf biosynthesis, UDP-Glc => UDP-Galf (module M01004, complete in this genome)
1) UDP-glucose <=> UDP-alpha-D-galactose (R00291, EC 5.1.3.2). Catalysed by UDP-glucose 4-epimerase: galE (OAN307_c47120).
2) UDP-alpha-D-galactose <=> UDP-alpha-D-galactofuranose (R00505, EC 5.4.99.9). Catalysed by UDP-galactopyranose mutase: OAN307_c36200.

Further reactions
- D-Galactose <=> alpha-D-Galactose (R10619, EC 5.1.3.3). Catalysed by aldose 1-epimerase: galM (OAN307_c06060).
- Galactitol => D-Tagatose. Galactitol + NAD+ <=> D-Tagatose + NADH + H+ (R02928, EC 1.1.1.16). Catalysed by galactitol 2-dehydrogenase / sorbitol dehydrogenase: OAN307_c05620.
- D-Tagatose 1,6-bisphosphate <=> Glycerone phosphate + D-Glyceraldehyde 3-phosphate (R01069, EC 4.1.2.40). Catalysed by D-tagatose-1,6-bisphosphate aldolase subunit GatZ/KbaZ: kbaZ (OAN307_c43240).
- D-Galactose => D-Galactono-1,4-lactone. D-Galactose + NAD+ <=> D-Galactono-1,4-lactone + NADH + H+ (R01094, EC 1.1.1.48). Catalysed by D-galactose 1-dehydrogenase: gal (OAN307_c48590).
- D-Galactose => D-Galactono-1,4-lactone. D-Galactose + NADP+ <=> D-Galactono-1,4-lactone + NADPH + H+ (R01097, EC 1.1.1.48). Catalysed by D-galactose 1-dehydrogenase: gal.
- alpha-D-Glucose <=> alpha-D-Glucose 6-phosphate. ATP + alpha-D-Glucose <=> ADP + alpha-D-Glucose 6-phosphate (R01786, EC 2.7.1.2). Catalysed by glucokinase: glk (OAN307_c23200).
- Galactan => D-Galactose. Galactan + H2O <=> D-Galactose + Galactan (R01105, EC 3.2.1.23). Catalysed by beta-galactosidase: bgaB (OAN307_c06070).
- alpha-D-Galactosyl-(1->3)-1D-myo-inositol <=> D-Galactose + myo-Inositol. alpha-D-Galactosyl-(1->3)-1D-myo-inositol + H2O <=> myo-Inositol + D-Galactose (R01194, EC 3.2.1.22). Catalysed by alpha-galactosidase: rafA (OAN307_c06110).
- Raffinose => Sucrose. Raffinose + H2O <=> D-Galactose + Sucrose (R01103, EC 3.2.1.22). Catalysed by alpha-galactosidase: rafA.
- Sucrose => D-Glucose + D-Fructose. Sucrose + H2O <=> D-Fructose + D-Glucose (R00801, EC 3.2.1.20). Catalysed by alpha-glucosidase: aglA (OAN307_c23260).
- Melibiose => D-Galactose + D-Glucose. Melibiose + H2O <=> D-Galactose + D-Glucose (R01101, EC 3.2.1.22). Catalysed by alpha-galactosidase: rafA.
- Stachyose => D-Galactose + Raffinose. Stachyose + H2O <=> Raffinose + D-Galactose (R03634, EC 3.2.1.22). Catalysed by alpha-galactosidase: rafA.
- D-Gal alpha 1->6D-Gal alpha 1->6D-Glucose => Melibiose + D-Galactose. D-Gal alpha 1->6D-Gal alpha 1->6D-Glucose + H2O <=> D-Galactose + Melibiose (R05549, EC 3.2.1.22). Catalysed by alpha-galactosidase: rafA.
- D-Glucose 1-phosphate <=> UDP-glucose. UTP + D-Glucose 1-phosphate <=> Diphosphate + UDP-glucose (R00289, EC 2.7.7.9). Catalysed by UTP--glucose-1-phosphate uridylyltransferase: OAN307_c13360, OAN307_c40880, OAN307_c46510.
- D-Glucose 1-phosphate <=> alpha-D-Glucose 6-phosphate (R00959, EC 5.4.2.2). Catalysed by phosphoglucomutase: pgm (OAN307_c09550).
- 3-beta-D-Galactosyl-sn-glycerol <=> Glycerol + D-Galactose. 3-beta-D-Galactosyl-sn-glycerol + H2O <=> D-Galactose + Glycerol (R01104, EC 3.2.1.22). Catalysed by alpha-galactosidase: rafA.
- Epimelibiose <=> D-Mannose + D-Galactose. Epimelibiose + H2O <=> D-Mannose + D-Galactose (R01329, EC 3.2.1.22). Catalysed by alpha-galactosidase: rafA.
- Melibiitol <=> D-Sorbitol + D-Galactose. Melibiitol + H2O <=> D-Sorbitol + D-Galactose (R02926, EC 3.2.1.22). Catalysed by alpha-galactosidase: rafA.
- D-Galactosamine 6-phosphate => D-Tagatose 6-phosphate. D-Galactosamine 6-phosphate + H2O <=> D-Tagatose 6-phosphate + Ammonia (R08365, EC 3.5.99.-). Catalysed by D-galactosamine 6-phosphate deaminase/isomerase: OAN307_c43260.

Modules complete in this genome
- Galactonate degradation, De Ley-Doudoroff pathway, galactonate => glycerate-3P (M00552)
- UDP-Galf biosynthesis, UDP-Glc => UDP-Galf (M01004)
